One subsystem of Gut microbiome atlas model msp_0797, a genome-scale metabolic model of unclassified Ruminococcus (metagenomic species pangenome msp_0797): 4 reactions.
The model file names no subsystems; reactions are grouped by the subsystem or pathway that their identifiers have in BiGG, VMH, KEGG or MetaCyc, so a group may be only a fragment of its pathway.

1. Cortolone:NAD+ oxidoreductase, EC 1.1.1.53
   NADH + H+ + Urocortisone => NAD + Cortolone  (cytosol)

2. Cortol:NAD+ oxidoreductase, EC 1.1.1.53
   NADH + H+ + Urocortisol => NAD + Cortol  (cytosol)

3. 3alpha,20alpha,21-Trihydroxy-5beta-pregnane-11-one:NAD+, EC 1.1.1.53
   NADH + H+ + 5beta-Pregnane-3alpha,21-diol-11,20-dione => NAD + 3alpha,20alpha,21-Trihydroxy-5beta-pregnane-11-one  (cytosol)

4. Pregnanediol:NAD+ oxidoreductase, EC 1.1.1.53
   NADH + H+ + 3alpha-Hydroxy-5beta-pregnane-20-one => NAD + Diol  (cytosol)

Subsystem: Steroid hormone biosynthesis